mRNA surveillance pathway - Ciona intestinalis (yellow sea squirt)
KEGG pathway cin03015
Organism: Ciona intestinalis (yellow sea squirt) (Eukaryotes > Animals > other Chordates > Tunicates)
Derived from the reference map by orthology, which does not show that the pathway is active here.
Class: Genetic Information Processing > Translation

## Interactions and regulation (reference wiring, genes placed by orthology)
- Key: -> activation, -| inhibition, => induced expression, =| repressed expression, --- binding, -+- dissociation, ..> indirect effect, -/- lost interaction, ... state change.
- 104266883 [NUDT21] --- 100178271 [CPSF6_7]
- 100183747 [CLP1] --- zf(c2h2)-55/100176007 [PCF11]
- the complex of 100176131 [FIP1L1] + 100184465 [CPSF3] + 113474389 [CPSF2] + 100183655 [CPSF1] + 100178032 [CPSF4] --- the complex of 100178312 [PFS2] + 100181112 [WDR82] + 100175517 [PPP1C]/100178587 [PPP1C]/100187079 [PPP1C] + 100187321 [SSU72]
- 100176525 [NXF] --- 100184548 [NXT1_2]
- 100183988 [SYMPK] --- the complex of 100183358 [CSTF1] + 100181864 [CSTF2] + 100177545 [CSTF3]
- 100177096 [MSI] --- 100176427 [PABPC]
- 100175820 [ETF1] --- the complex of 100181729 [UPF1] + 100175747 [UPF2] + 100185236 [UPF3]
- the complex of 100181729 [UPF1] + 100175747 [UPF2] + 100185236 [UPF3] --- 100177861 [ERF3]
- 100177861 [ERF3] --- 100176427 [PABPC]
- 113474707 [SMG1] --- 100186064 [PPP2C] group (100186064 [PPP2C], 100187349 [PPP2R1], 100184014 [PPP2R2], 100176266 [PPP2R3], 100181302 [PPP2R3], 100175518 [PPP2R5], 100176996 [PPP2R5], 100182920 [PPP2R5]); 100185486 [SMG7]
- 113474707 [SMG1] -> 100181729 [UPF1] (phosphorylation, binding/association)
- 100185486 [SMG7] --- 100186507 [SMG5]; 100181729 [UPF1]
- 100186507 [SMG5] --- 100181729 [UPF1]
- 100186064 [PPP2C] group --- 100186507 [SMG5]; 100184868 [SMG6]
- 100184868 [SMG6] --- 100181729 [UPF1]
- 100186450 [HBS1] --- 104265927 [PELO]

## Genes
- 100184027: mRNA cap guanine-N7 methyltransferase [K00565; EC 2.1.1.56]
- 100175820: peptide chain release factor subunit 1 [K03265]
- 100177861: peptide chain release factor subunit 3 [K03267]
- 100187349: serine/threonine-protein phosphatase 2A 65 kDa regulatory subunit A alpha isoform [K03456]
- 100184014: serine/threonine-protein phosphatase 2A 55 kDa regulatory subunit B alpha isoform isoform X1 [K04354]
- 100186064: serine/threonine-protein phosphatase 2A catalytic subunit beta isoform [K04382; EC 3.1.3.16]
- 100183988: symplekin [K06100]
- 100175517: serine/threonine-protein phosphatase PP1-beta catalytic subunit [K06269; EC 3.1.3.16]
- 100178587: serine/threonine-protein phosphatase alpha-2 isoform [K06269; EC 3.1.3.16]
- 100187079: serine/threonine-protein phosphatase alpha-2 isoform [K06269; EC 3.1.3.16]
- 104265927: protein pelota [K06965]
- 113474707: serine/threonine-protein kinase SMG1-like [K08873; EC 2.7.11.1]
- 100184868: protein SMG6 [K11124; EC 3.1.-.-]
- 100186507: protein SMG5 [K11125]
- 100176266: uncharacterized protein LOC100176266 [K11583]
- 100181302: serine/threonine-protein phosphatase 2A regulatory subunit B'' subunit gamma [K11583]
- 100175518: serine/threonine-protein phosphatase 2A 56 kDa regulatory subunit beta isoform [K11584]
- 100176996: serine/threonine-protein phosphatase 2A 56 kDa regulatory subunit gamma isoform isoform X1 [K11584]
- 100182920: serine/threonine-protein phosphatase 2A 56 kDa regulatory subunit epsilon isoform-like [K11584]
- 100182155: spliceosome RNA helicase DDX39B [K12812; EC 5.6.2.7]
- 100185590: apoptotic chromatin condensation inducer in the nucleus [K12875]
- 100185146: RNA-binding protein 8A [K12876]
- 100184300: protein mago nashi [K12877]
- 100175132: THO complex subunit 4 [K12881]
- 100181697: nuclear cap-binding protein subunit 2 [K12883]
- 100185906: eukaryotic initiation factor 4A-III [K13025; EC 5.6.2.7]
- 100186952: RNA-binding protein FUS [K13098]
- 100175896: pinin [K13114]
- 100176427: polyadenylate-binding protein [K13126]
- 100186689: serine/arginine repetitive matrix protein 1 [K13171]
- 100176525: nuclear RNA export factor [K14284]
- 100184548: NTF2-related export protein 1/2 [K14285]
- 100178760: partner of Y14 and mago [K14294]
- 100178281: protein CASC3 [K14323]
- 104266248: histone deacetylase complex subunit SAP18 [K14324]
- 100175141: RNA-binding protein with serine-rich domain 1 [K14325]
- 100181729: regulator of nonsense transcripts 1 [K14326; EC 5.6.2.5, 5.6.2.3]
- 100175747: regulator of nonsense transcripts 2 [K14327]
- 100185236: regulator of nonsense transcripts 3 [K14328]
- 100186273: poly(A) polymerase beta isoform X3 [K14376; EC 2.7.7.19]
- 100181118: polyadenylate-binding protein 2 [K14396]
- 104266883: cleavage and polyadenylation specificity factor subunit 5 [K14397]
- 100178271: cleavage and polyadenylation specificity factor subunit 6/7 [K14398]
- 100183747: polyribonucleotide 5'-hydroxyl-kinase Clp1 [K14399; EC 2.7.1.78]
- 100176007: pre-mRNA cleavage complex 2 protein Pcf11 isoform X1 [K14400]
- zf(c2h2)-55 (751579): zinc finger protein 55 [K14400]
- 100183655: cleavage and polyadenylation specificity factor subunit 1-like [K14401]
- 113474389: cleavage and polyadenylation specificity factor subunit 2 [K14402]
- 100184465: cleavage and polyadenylation specificity factor subunit 3 [K14403; EC 3.1.27.-]
- 100178032: cleavage and polyadenylation specificity factor subunit 4 [K14404]
- 100176131: pre-mRNA 3'-end-processing factor FIP1 [K14405]
- 100183358: cleavage stimulation factor subunit 1 [K14406]
- 100181864: cleavage stimulation factor subunit 2 [K14407]
- 100177545: cleavage stimulation factor subunit 3 [K14408]
- 100185486: protein SMG7 [K14409]
- 100177096: RNA-binding protein Musashi homolog 2 isoform X2 [K14411]
- 100186450: elongation factor 1 alpha-like protein [K14416]
- 100181112: COMPASS component SWD2 [K14962]
- 100178312: polyadenylation factor subunit 2 [K15542]
- 100187321: RNA polymerase II subunit A C-terminal domain phosphatase SSU72 [K15544; EC 3.1.3.16]
- 100178569: ATP-dependent RNA helicase DDX19B [K18655; EC 5.6.2.7]
- 100182926: nucleoporin GLE1 [K18723]
- tardbp (778772): TAR DNA-binding protein 43 [K23600]
